Protein modification > phosphorylation > TKL protein kinase superfamily (part 2 of 4)
Triticum aestivum, MapMan bin assignment (PLAZA 5.0)

Identifier: 18.4.1
Parent bin: Protein modification > phosphorylation
Child terms with annotated genes: Protein modification > phosphorylation > TKL protein kinase superfamily > protein kinase (LRR-I) (13); Protein modification > phosphorylation > TKL protein kinase superfamily > LRR-X protein kinase families (84); Protein modification > phosphorylation > TKL protein kinase superfamily > protein kinase (LRR-XI) (73); Protein modification > phosphorylation > TKL protein kinase superfamily > protein kinase (LRR-XII) (280); Protein modification > phosphorylation > TKL protein kinase superfamily > LRR-XIII protein kinase families (18); Protein modification > phosphorylation > TKL protein kinase superfamily > protein kinase (LRR-XIV) (9); Protein modification > phosphorylation > TKL protein kinase superfamily > protein kinase (LRR-XV) (21); Protein modification > phosphorylation > TKL protein kinase superfamily > protein kinase (CrlRLK1) (63); Protein modification > phosphorylation > TKL protein kinase superfamily > protein kinase (DUF26) (140); Protein modification > phosphorylation > TKL protein kinase superfamily > protein kinase (Extensin) (21); Protein modification > phosphorylation > TKL protein kinase superfamily > protein kinase (L-lectin) (213); Protein modification > phosphorylation > TKL protein kinase superfamily > protein kinase (LRR-II) (32); Protein modification > phosphorylation > TKL protein kinase superfamily > protein kinase (LRK10-1-like) (22); Protein modification > phosphorylation > TKL protein kinase superfamily > protein kinase (LysM) (37); Protein modification > phosphorylation > TKL protein kinase superfamily > protein kinase (PERK) (27); Protein modification > phosphorylation > TKL protein kinase superfamily > protein kinase (RKF3) (9); Protein modification > phosphorylation > TKL protein kinase superfamily > G-Lectin protein kinase families (343); Protein modification > phosphorylation > TKL protein kinase superfamily > protein kinase (WAK/WAKL) (457); Protein modification > phosphorylation > TKL protein kinase superfamily > protein kinase (Crinkly-like) (16); Protein modification > phosphorylation > TKL protein kinase superfamily > protein kinase (C-Lectin) (3); Protein modification > phosphorylation > TKL protein kinase superfamily > protein kinase (Thaumatin) (15); Protein modification > phosphorylation > TKL protein kinase superfamily > URK kinase families (14); Protein modification > phosphorylation > TKL protein kinase superfamily > protein kinase (LRR-III) (108); Protein modification > phosphorylation > TKL protein kinase superfamily > protein kinase (MAP3K-RAF) (138); Protein modification > phosphorylation > TKL protein kinase superfamily > MLK protein kinase families (12); Protein modification > phosphorylation > TKL protein kinase superfamily > protein kinase (PERK-related) (6); Protein modification > phosphorylation > TKL protein kinase superfamily > receptor-like protein kinase (RLCK-II) (3); Protein modification > phosphorylation > TKL protein kinase superfamily > receptor-like protein kinase (RLCK-IV) (15); Protein modification > phosphorylation > TKL protein kinase superfamily > receptor-like protein kinase (RLCK-V) (33); Protein modification > phosphorylation > TKL protein kinase superfamily > receptor-like protein kinase (RLCK-VI) (24); Protein modification > phosphorylation > TKL protein kinase superfamily > RLCK-VII receptor-like protein kinase families (161); Protein modification > phosphorylation > TKL protein kinase superfamily > RLCK-VIII receptor-like protein kinase families (30); Protein modification > phosphorylation > TKL protein kinase superfamily > RLCK-IX receptor-like protein kinase families (64); Protein modification > phosphorylation > TKL protein kinase superfamily > protein kinase (LRR-IV) (9); Protein modification > phosphorylation > TKL protein kinase superfamily > receptor-like protein kinase (RLCK-X) (6); Protein modification > phosphorylation > TKL protein kinase superfamily > receptor-like protein kinase (RLCK-XI) (9); Protein modification > phosphorylation > TKL protein kinase superfamily > receptor-like protein kinase (RLCK-XII) (18); Protein modification > phosphorylation > TKL protein kinase superfamily > receptor-like protein kinase (RLCK-XIII) (13); Protein modification > phosphorylation > TKL protein kinase superfamily > receptor-like protein kinase (RLCK-XV) (12); Protein modification > phosphorylation > TKL protein kinase superfamily > receptor-like protein kinase (RLCK-Os) (17); Protein modification > phosphorylation > TKL protein kinase superfamily > protein kinase (DLSV) (277); Protein modification > phosphorylation > TKL protein kinase superfamily > protein kinase (LRR-V) (18); Protein modification > phosphorylation > TKL protein kinase superfamily > LRR-VI protein kinase families (40); Protein modification > phosphorylation > TKL protein kinase superfamily > protein kinase (LRR-VII) (18); Protein modification > phosphorylation > TKL protein kinase superfamily > LRR-VIII protein kinase families (47); Protein modification > phosphorylation > TKL protein kinase superfamily > protein kinase (LRR-IX) (7)

Protein modification > phosphorylation > TKL protein kinase superfamily > protein kinase (DUF26), continued:
- LOC123188382 (putative receptor-like protein kinase At4g00960)
- LOC123069767 (putative receptor-like protein kinase At4g00960)
- LOC123142953 (cysteine-rich receptor-like protein kinase 10)
- LOC123128300 (cysteine-rich receptor-like protein kinase 10)
- LOC123182572 (cysteine-rich receptor-like protein kinase 6)
- LOC123064499 (cysteine-rich receptor-like protein kinase 10)
- LOC123188378 (cysteine-rich receptor-like protein kinase 10)
- TraesCS5A03G0130700
- LOC123041170 (cysteine-rich receptor-like protein kinase 6)
- LOC123175010 (cysteine-rich receptor-like protein kinase 15)
- LOC123052498 (cysteine-rich receptor-like protein kinase 10)
- LOC123067210 (cysteine-rich receptor-like protein kinase 6)
- LOC123110420 (L-type lectin-domain containing receptor kinase IX.1-like)
- LOC123148540 (cysteine-rich receptor-like protein kinase 6)
- TraesCS7D03G0065700
- LOC123064504 (cysteine-rich receptor-like protein kinase 10)
- LOC123185171 (cysteine-rich receptor-like protein kinase 10)
- LOC123076054 (cysteine-rich receptor-like protein kinase 10)
- LOC123057640 (putative receptor-like protein kinase At4g00960)
- LOC123131291 (cysteine-rich receptor-like protein kinase 15)
- TraesCS2B03G1559100
- LOC123168945 (cysteine-rich receptor-like protein kinase 6)
- LOC123068287 (cysteine-rich receptor-like protein kinase 6)
- LOC123048391 (putative receptor-like protein kinase At4g00960)
- LOC123182156 (cysteine-rich receptor-like protein kinase 10)
- LOC123063484 (cysteine-rich receptor-like protein kinase 10)
- LOC123050858 (putative cysteine-rich receptor-like protein kinase 20)
- LOC123147152 (cysteine-rich receptor-like protein kinase 5)
- LOC123185169 (cysteine-rich receptor-like protein kinase 6)
- TraesCS2A03G0464000
- TraesCS3B03G0100500
- LOC123108166 (cysteine-rich receptor-like protein kinase 10)
- LOC123049162 (putative receptor-like protein kinase At4g00960)
- LOC123102261 (L-type lectin-domain containing receptor kinase IX.1)
- LOC123087516 (cysteine-rich receptor-like protein kinase 10)
- LOC123168023 (cysteine-rich receptor-like protein kinase 10)
- LOC123073800 (cysteine-rich receptor-like protein kinase 10)
- LOC123087478 (putative receptor-like protein kinase At4g00960)
- LOC123107595 (putative receptor-like protein kinase At4g00960)
- TraesCS4B03G0115700
- LOC123100274 (putative receptor-like protein kinase At4g00960)
- LOC123057641 (putative receptor-like protein kinase At4g00960)
- LOC123170257 (cysteine-rich receptor-like protein kinase 15)
- LOC123142949 (cysteine-rich receptor-like protein kinase 6)
- LOC123057912 (cysteine-rich receptor-like protein kinase 2)
- LOC123181108 (cold-responsive protein kinase 1)
- LOC123068289 (putative receptor-like protein kinase At4g00960)
- LOC123125932 (cysteine-rich receptor-like protein kinase 10)
- LOC123063485 (cysteine-rich receptor-like protein kinase 10)
- LOC123188379 (cysteine-rich receptor-like protein kinase 6)
- LOC123087503 (cysteine-rich receptor-like protein kinase 2)
- TraesCS7A03G0068400
- LOC123147025 (cysteine-rich receptor-like protein kinase 10)
- LOC123170267 (cysteine-rich receptor-like protein kinase 15)
- LOC123044637 (cysteine-rich receptor-like protein kinase 10)
- LOC123044621 (cysteine-rich receptor-like protein kinase 6)
- LOC123183281 (putative receptor-like protein kinase At4g00960)
- TraesCS2B03G1559800
- LOC123044629 (cysteine-rich receptor-like protein kinase 6)
- LOC123104651 (cysteine-rich receptor-like protein kinase 6)
- TraesCS7D03G0180900
- LOC123110483 (L-type lectin-domain containing receptor kinase IX.1-like)
- LOC123046276 (cysteine-rich receptor-like protein kinase 2)
- LOC123052500 (cysteine-rich receptor-like protein kinase 6)
- LOC123048209 (L-type lectin-domain containing receptor kinase IX.1-like)
- TraesCS3A03G1159200
- LOC123087477 (cysteine-rich receptor-like protein kinase 15)
- LOC123041169 (cysteine-rich receptor-like protein kinase 6)
- LOC123044622 (cysteine-rich receptor-like protein kinase 10)
- LOC123168944 (cysteine-rich receptor-like protein kinase 10)
- LOC123148559 (cysteine-rich receptor-like protein kinase 6)
- LOC123041168 (cysteine-rich receptor-like protein kinase 6)
- LOC123188387 (cysteine-rich receptor-like protein kinase 6)
- LOC123123920 (putative receptor-like protein kinase At4g00960)
- LOC123144773 (cysteine-rich receptor-like protein kinase 10)
- TraesCS4A03G0953800
- LOC123134955 (cysteine-rich receptor-like protein kinase 15)
- LOC123057638 (cysteine-rich receptor-like protein kinase 10)
- LOC123057642 (cysteine-rich receptor-like protein kinase 15)
- LOC123188383 (cysteine-rich receptor-like protein kinase 6)
- LOC123052504 (cysteine-rich receptor-like protein kinase 6)
- TraesCS1D03G0990100
- TraesCS3D03G0223600
- LOC123080766 (cysteine-rich receptor-like protein kinase 10)
- TraesCS4A03G1148900
- LOC123052507 (cysteine-rich receptor-like protein kinase 6)
- LOC123123954 (cysteine-rich receptor-like protein kinase 10)
- LOC123052495 (cysteine-rich receptor-like protein kinase 6)
- TraesCS3D03G1105800
- LOC123075741 (cysteine-rich receptor-like protein kinase 10)
- TraesCS1D03G0990800
- LOC123064503 (cysteine-rich receptor-like protein kinase 10)
- LOC123115684 (L-type lectin-domain containing receptor kinase IX.1-like)
- LOC123044626 (putative receptor-like protein kinase At4g00960)
- LOC123067965 (cysteine-rich receptor-like protein kinase 10)
- LOC123059828 (cysteine-rich receptor-like protein kinase 2)
- LOC123182558 (cysteine-rich receptor-like protein kinase 6)
- LOC123073799 (putative receptor-like protein kinase At4g00960)
- LOC123077307 (cysteine-rich receptor-like protein kinase 2)
- LOC123148523 (cysteine-rich receptor-like protein kinase 6)
- TraesCS5D03G1218700
- LOC123119442 (L-type lectin-domain containing receptor kinase IX.1-like)
- LOC123041171 (cysteine-rich receptor-like protein kinase 6)
- LOC123057699 (cysteine-rich receptor-like protein kinase 10)
- LOC123172190 (cysteine-rich receptor-like protein kinase 10)
- LOC123183278 (putative receptor-like protein kinase At4g00960)
- LOC123044627 (cysteine-rich receptor-like protein kinase 6)
- LOC123142120 (cysteine-rich receptor-like protein kinase 10)
- LOC123064498 (cysteine-rich receptor-like protein kinase 10)
- LOC123117847 (cysteine-rich receptor-like protein kinase 10)
- LOC123050934 (cysteine-rich receptor-like protein kinase 10)
- TraesCSU03G0256900
- LOC123052501 (cysteine-rich receptor-like protein kinase 6)
- TraesCS2A03G1358300
- LOC123041172 (putative cysteine-rich receptor-like protein kinase 20)
- LOC123052509 (putative cysteine-rich receptor-like protein kinase 20)
- LOC123093257 (putative receptor-like protein kinase At4g00960)
- LOC123130922 (cysteine-rich receptor-like protein kinase 10)
- LOC123073801 (cysteine-rich receptor-like protein kinase 10)
- LOC123117849 (cysteine-rich receptor-like protein kinase 10)
- LOC123068810 (cysteine-rich receptor-like protein kinase 2)
- LOC123183276 (cysteine-rich receptor-like protein kinase 6)
- LOC123050933 (cysteine-rich receptor-like protein kinase 10)
- LOC123188385 (cysteine-rich receptor-like protein kinase 6)
- LOC123188389 (putative cysteine-rich receptor-like protein kinase 20)
- LOC123119437 (L-type lectin-domain containing receptor kinase IX.1)
- LOC123052494 (cysteine-rich receptor-like protein kinase 10)
- LOC123104650 (cysteine-rich receptor-like protein kinase 6)
- LOC123152407 (cysteine-rich receptor-like protein kinase 10)
- LOC123188388 (cysteine-rich receptor-like protein kinase 6)
- LOC123052510 (cysteine-rich receptor-like protein kinase 10)
- LOC123073798 (cysteine-rich receptor-like protein kinase 10)
- TraesCS1B03G1217400
- LOC123076840 (cold-responsive protein kinase 1)

Protein modification > phosphorylation > TKL protein kinase superfamily > protein kinase (Extensin) (21):
- LOC123181934 (probable serine/threonine-protein kinase PBL7)
- LOC123180790 (probable serine/threonine-protein kinase PBL7)
- LOC123115623 (probable serine/threonine-protein kinase PBL7)
- LOC123060354 (proline-rich receptor-like protein kinase PERK9)
- LOC123068883 (receptor-like serine/threonine-protein kinase ALE2)
- LOC123070381 (receptor-like serine/threonine-protein kinase ALE2)
- LOC123053874 (receptor-like serine/threonine-protein kinase ALE2)
- LOC123139710 (receptor-like serine/threonine-protein kinase ALE2)
- LOC123061747 (receptor-like serine/threonine-protein kinase ALE2)
- TraesCS3B03G0494100
- LOC123189743 (receptor-like serine/threonine-protein kinase ALE2)
- LOC123128960 (receptor-like serine/threonine-protein kinase ALE2)
- LOC123060949 (proline-rich receptor-like protein kinase PERK15)
- LOC123077406 (proline-rich receptor-like protein kinase PERK9)
- LOC123146123 (receptor-like serine/threonine-protein kinase ALE2)
- LOC123078031 (proline-rich receptor-like protein kinase PERK15)
- LOC123078840 (receptor-like serine/threonine-protein kinase ALE2)
- LOC123041647 (probable serine/threonine-protein kinase PBL7)
- LOC123054909 (probable serine/threonine-protein kinase PBL7)
- LOC123131977 (probable serine/threonine-protein kinase PBL7)
- LOC123046001 (receptor-like serine/threonine-protein kinase ALE2)

Protein modification > phosphorylation > TKL protein kinase superfamily > protein kinase (L-lectin) (213):
LOC123039170, LOC123040830, LOC123040831, LOC123043268, LOC123043565, LOC123044451, LOC123044452, LOC123044453, LOC123044493, LOC123046031, LOC123046689, LOC123046697, LOC123047554, LOC123048817, LOC123048849, LOC123049180, LOC123050023, LOC123050027, LOC123050028, LOC123050799, LOC123050800, LOC123051134, LOC123051420, LOC123051421, LOC123051708,
LOC123051783, LOC123051784, LOC123052312, LOC123052313, LOC123052357, LOC123052480, LOC123052482, LOC123057507, LOC123057512, LOC123057939, LOC123058619, LOC123060078, LOC123060337, LOC123062244, LOC123064962, LOC123067819, LOC123068860, LOC123068861, LOC123070912, LOC123070914, LOC123070992, LOC123071119, LOC123071120, LOC123074807, LOC123074808,
LOC123075295, LOC123077379, LOC123077380, LOC123079372, LOC123082308, LOC123083373, LOC123084469, LOC123084482, LOC123086538, LOC123087955, LOC123087956, LOC123089241, LOC123090096, LOC123090808, LOC123091373, LOC123096344, LOC123099528, LOC123100312, LOC123102505, LOC123103522, LOC123105167, LOC123105573, LOC123105574, LOC123105705, LOC123106190,
LOC123106197, LOC123106679, LOC123106916, LOC123108081, LOC123110671, LOC123110719, LOC123112338, LOC123113456, LOC123114036, LOC123116395, LOC123119185, LOC123119675, LOC123120850, LOC123123243, LOC123123244, LOC123123393, LOC123123527, LOC123123528, LOC123124447, LOC123124712, LOC123125004, LOC123125983, LOC123126223, LOC123128731, LOC123129119,
LOC123130718, LOC123131167, LOC123131428, LOC123131431, LOC123131834, LOC123134276, LOC123136399, LOC123136400, LOC123136985, LOC123138989, LOC123139569, LOC123140021, LOC123140022, LOC123141488, LOC123141569, LOC123141988, LOC123142230, LOC123144682, LOC123145862, LOC123148666, LOC123149401, LOC123149455, LOC123151277, LOC123151468, LOC123151533,
LOC123151679, LOC123151735, LOC123151894, LOC123153779, LOC123154958, LOC123156120, LOC123159516, LOC123160428, LOC123160965, LOC123160988, LOC123163683, LOC123167702, LOC123168906, LOC123169253, LOC123170144, LOC123171544, LOC123172367, LOC123172945, LOC123175673, LOC123175985, LOC123176067, LOC123176243, LOC123180088, LOC123180090, LOC123180224,
LOC123180931, LOC123182367, LOC123184463, LOC123184642, LOC123185161, LOC123185162, LOC123187621, LOC123187992, LOC123188002, LOC123188201, LOC123189216, LOC123189800, LOC123189801, LOC123190407, LOC123190412, TraesCS1D03G0352000, TraesCS2A03G0260000, TraesCS2A03G0262200, TraesCS2A03G0262300, TraesCS2A03G0386400, TraesCS2A03G0386600, TraesCS2B03G0358500, TraesCS2B03G0363600, TraesCS2B03G1542200, TraesCS2D03G0273000,
TraesCS2D03G0273100, TraesCS2D03G0843300, TraesCS2D03G0843400, TraesCS2D03G1305900, TraesCS2D03G1306100, TraesCS3A03G0030100, TraesCS3A03G0398400, TraesCS3B03G0274700, TraesCS3B03G0275300, TraesCS3B03G0480000, TraesCS3D03G0376300, TraesCS4A03G1109700, TraesCS4B03G0137800, TraesCS5A03G1137900, TraesCS5B03G0490800, TraesCS5B03G1104800, TraesCS5B03G1104900, TraesCS5D03G0917800, TraesCS5D03G1052000, TraesCS6A03G0313900, TraesCS6A03G0314000, TraesCS6A03G0907200, TraesCS6A03G0907300, TraesCS6D03G0269300, TraesCS6D03G0269600,
TraesCS6D03G0901600, TraesCS7A03G0328700, TraesCS7A03G1230200, TraesCS7B03G0604800, TraesCS7B03G0661700, TraesCS7B03G0862400, TraesCS7B03G1116500, TraesCS7B03G1117800, TraesCS7B03G1117900, TraesCS7D03G0377700, TraesCS7D03G0738500, TraesCS7D03G1170400, TraesCS7D03G1170500

Protein modification > phosphorylation > TKL protein kinase superfamily > protein kinase (LRR-II) (32):
- LOC123077268 (protein NSP-INTERACTING KINASE 3)
- LOC123159912 (LRR receptor kinase SERL2)
- LOC123148204 (LRR receptor kinase SERK2)
- LOC123150093 (LRR receptor kinase SERL2)
- LOC123079265 (LRR receptor kinase SERK2)
- LOC123070874 (LRR receptor kinase SERK2)
- LOC123132556 (probable LRR receptor-like serine/threonine-protein kinase At5g45780)
- LOC123144140 (probable LRR receptor-like serine/threonine-protein kinase At5g45780)
- LOC123170560 (LRR receptor kinase SERL2)
- TraesCS7A03G0714700
- LOC123106195 (protein NSP-INTERACTING KINASE 3-like)
- LOC123045646 (LRR receptor kinase SERK2)
- LOC123137117 (LRR receptor kinase SERK2)
- LOC123163880 (LRR receptor kinase SERK2)
- LOC123163980 (LRR receptor kinase BAK1)
- LOC123127533 (LRR receptor kinase SERK2)
- LOC123180665 (protein NSP-INTERACTING KINASE 3)
- LOC123128268 (LRR receptor kinase SERL2)
- LOC123189411 (LRR receptor kinase SERK2)
- LOC123089112 (protein NSP-INTERACTING KINASE 3-like)
- TraesCS3B03G0243300
- LOC123053515 (LRR receptor kinase SERK2)
- LOC123145368 (LRR receptor kinase SERL2)
- LOC123148720 (probable LRR receptor-like serine/threonine-protein kinase At2g23950)
- LOC123160548 (probable LRR receptor-like serine/threonine-protein kinase At2g23950)
- LOC123155934 (LRR receptor kinase BAK1)
- LOC123060257 (protein NSP-INTERACTING KINASE 3)
- LOC123062147 (LRR receptor kinase SERK2)
- LOC123138116 (LRR receptor kinase SERL2)
- LOC123167942 (probable LRR receptor-like serine/threonine-protein kinase At2g23950)
- LOC123144620 (LRR receptor kinase SERK2)
- LOC123136632 (probable LRR receptor-like serine/threonine-protein kinase At5g45780)

Protein modification > phosphorylation > TKL protein kinase superfamily > protein kinase (LRK10-1-like) (22):
- LOC123059905 (LEAF RUST 10 DISEASE-RESISTANCE LOCUS RECEPTOR-LIKE PROTEIN KINASE-like 1.2)
- LOC123076947 (LEAF RUST 10 DISEASE-RESISTANCE LOCUS RECEPTOR-LIKE PROTEIN KINASE-like 1.2)
- LOC123076954 (LEAF RUST 10 DISEASE-RESISTANCE LOCUS RECEPTOR-LIKE PROTEIN KINASE-like 1.2)
- LOC123066552 (LEAF RUST 10 DISEASE-RESISTANCE LOCUS RECEPTOR-LIKE PROTEIN KINASE-like 1.2)
- LOC123113783 (LEAF RUST 10 DISEASE-RESISTANCE LOCUS RECEPTOR-LIKE PROTEIN KINASE-like 1.5)
- LOC123076938 (LEAF RUST 10 DISEASE-RESISTANCE LOCUS RECEPTOR-LIKE PROTEIN KINASE-like 1.2)
- LOC123172415 (LEAF RUST 10 DISEASE-RESISTANCE LOCUS RECEPTOR-LIKE PROTEIN KINASE-like 1.2)
- LOC123076942 (LEAF RUST 10 DISEASE-RESISTANCE LOCUS RECEPTOR-LIKE PROTEIN KINASE-like 1.2)
- TraesCS3B03G0123500
- LOC123059907 (LEAF RUST 10 DISEASE-RESISTANCE LOCUS RECEPTOR-LIKE PROTEIN KINASE-like 1.2)
- LOC123068393 (LEAF RUST 10 DISEASE-RESISTANCE LOCUS RECEPTOR-LIKE PROTEIN KINASE-like 1.2)
- LOC123105486 (LEAF RUST 10 DISEASE-RESISTANCE LOCUS RECEPTOR-LIKE PROTEIN KINASE-like 1.5)
- LOC123061830 (LEAF RUST 10 DISEASE-RESISTANCE LOCUS RECEPTOR-LIKE PROTEIN KINASE-like 1.2)
- LOC123059898 (LEAF RUST 10 DISEASE-RESISTANCE LOCUS RECEPTOR-LIKE PROTEIN KINASE-like 1.2)
- LOC123143908 (LEAF RUST 10 DISEASE-RESISTANCE LOCUS RECEPTOR-LIKE PROTEIN KINASE-like 1.2)
- LOC123182934 (LEAF RUST 10 DISEASE-RESISTANCE LOCUS RECEPTOR-LIKE PROTEIN KINASE-like 1.4)
- LOC123123269 (LEAF RUST 10 DISEASE-RESISTANCE LOCUS RECEPTOR-LIKE PROTEIN KINASE-like 1.5)
- LOC123059983 (LEAF RUST 10 DISEASE-RESISTANCE LOCUS RECEPTOR-LIKE PROTEIN KINASE-like 1.2)
- LOC123059902 (LEAF RUST 10 DISEASE-RESISTANCE LOCUS RECEPTOR-LIKE PROTEIN KINASE-like 1.2)
- LOC123064589 (LEAF RUST 10 DISEASE-RESISTANCE LOCUS RECEPTOR-LIKE PROTEIN KINASE-like 1.2)
- LOC123076862 (LEAF RUST 10 DISEASE-RESISTANCE LOCUS RECEPTOR-LIKE PROTEIN KINASE-like 1.2)
- LOC123070525 (LEAF RUST 10 DISEASE-RESISTANCE LOCUS RECEPTOR-LIKE PROTEIN KINASE-like 1.2)

Protein modification > phosphorylation > TKL protein kinase superfamily > protein kinase (LysM) (37):
- LOC123061957 (lysM domain receptor-like kinase 3)
- TraesCS4A03G1062800
- TraesCS6D03G0878100
- LOC123070652 (lysM domain receptor-like kinase 3)
- LOC123170691 (protein LYK5-like)
- LOC123050030 (protein LYK5)
- LOC123137615 (serine/threonine receptor-like kinase NFP)
- LOC123128009 (serine/threonine receptor-like kinase NFP)
- LOC123081748 (serine/threonine receptor-like kinase NFP)
- LOC123164992 (chitin elicitor receptor kinase 1)
- LOC123135088 (lysM domain receptor-like kinase 3)
- LOC123095041 (serine/threonine receptor-like kinase NFP)
- LOC123136780 (protein LYK5)
- TraesCS3D03G0805300
- LOC123145105 (serine/threonine receptor-like kinase NFP)
- LOC123135257 (chitin elicitor receptor kinase 1-like)
- LOC123152898 (protein LYK5-like)
- LOC123127184 (protein LYK5)
- LOC123100128 (serine/threonine receptor-like kinase NFP)
- TraesCS6A03G0415600
- LOC123144267 (protein LYK5)
- LOC123084337 (protein LYK5-like)
- LOC123144268 (protein LYK5)
- LOC123136779 (protein LYK5)
- LOC123131474 (chitin elicitor receptor kinase 1-like)
- LOC123071478 (lysM domain receptor-like kinase 3)
- LOC123055935 (protein LYK5-like)
- LOC123055934 (protein LYK5-like)
- LOC123129027 (lysM domain receptor-like kinase 3)
- TraesCS2A03G1079100
- LOC123144263 (protein LYK5)
- LOC123062657 (lysM domain receptor-like kinase 3)
- LOC123156803 (chitin elicitor receptor kinase 1)
- LOC123079068 (lysM domain receptor-like kinase 3)
- LOC123152046 (chitin elicitor receptor kinase 1)
- TraesCS6D03G0352500
- LOC123046709 (protein LYK5-like)

Protein modification > phosphorylation > TKL protein kinase superfamily > protein kinase (PERK) (27):
- LOC123042064 (proline-rich receptor-like protein kinase PERK1)
- LOC123059756 (proline-rich receptor-like protein kinase PERK8)
- LOC123060775 (proline-rich receptor-like protein kinase PERK1)
- LOC123061564 (proline-rich receptor-like protein kinase PERK8)
- LOC123061972 (proline-rich receptor-like protein kinase PERK9)
- LOC123062064 (proline-rich receptor-like protein kinase PERK2)
- LOC123068178 (proline-rich receptor-like protein kinase PERK8)
- LOC123069342 (proline-rich receptor-like protein kinase PERK1)
- LOC123070199 (proline-rich receptor-like protein kinase PERK8)
- LOC123070669 (proline-rich receptor-like protein kinase PERK9)
- LOC123070789 (proline-rich receptor-like protein kinase PERK2)
- LOC123077857 (proline-rich receptor-like protein kinase PERK1)
- LOC123079083 (proline-rich receptor-like protein kinase PERK8)
- LOC123079176 (proline-rich receptor-like protein kinase PERK2)
- LOC123081786 (proline-rich receptor-like protein kinase PERK5)
- LOC123095031 (proline-rich receptor-like protein kinase PERK4)
- LOC123105216 (proline-rich receptor-like protein kinase PERK4)
- LOC123113486 (proline-rich receptor-like protein kinase PERK4)
- LOC123116621 (proline-rich receptor-like protein kinase PERK1)
- LOC123150978 (proline-rich receptor-like protein kinase PERK8)
- LOC123161432 (proline-rich receptor-like protein kinase PERK12)
- LOC123179753 (proline-rich receptor-like protein kinase PERK8)
- LOC123180769 (proline-rich receptor-like protein kinase PERK1)
- TraesCS1B03G0958900
- TraesCS1D03G0803400
- TraesCS3D03G0010200
- TraesCS7D03G0517300

Protein modification > phosphorylation > TKL protein kinase superfamily > protein kinase (RKF3) (9):
LOC123071808, LOC123182083, LOC123062943, LOC123096376, LOC123056623, LOC123080132, TraesCS4B03G0249700, LOC123086565, LOC123133897

Protein modification > phosphorylation > TKL protein kinase superfamily > G-Lectin protein kinase families (343):
LOC123096576, LOC123088007, TraesCS2D03G1192200, TraesCS2B03G1284900, LOC123078773, LOC123054751, LOC123054745, LOC123068610, LOC123061459, LOC123051180, LOC123190909, LOC123065514, LOC123055489, TraesCS3B03G0245600, LOC123171263, LOC123164134, LOC123186238, LOC123050441, LOC123080090, TraesCS2B03G0012000, LOC123055057, LOC123138797, TraesCS7D03G0997900, LOC123062266, LOC123045445,
TraesCS2D03G1195800, LOC123086383, LOC123169889, LOC123188329, LOC123045200, LOC123083950, LOC123100687, LOC123062267, TraesCS2A03G1135900, LOC123055045, LOC123087741, LOC123078777, LOC123189194, LOC123042594, LOC123108483, LOC123148783, LOC123045451, LOC123047265, TraesCS5B03G1146100, LOC123191134, LOC123116807, TraesCS4B03G0104300, LOC123047104, LOC123185437, LOC123190914,
LOC123079395, TraesCS7B03G0072600, LOC123055123, LOC123042555, LOC123053277, LOC123167481, LOC123154699, LOC123048826, LOC123143015, LOC123116808, LOC123045452, LOC123145963, TraesCS2B03G1421100, LOC123148403, LOC123044584, LOC123107655, LOC123139859, LOC123086381, TraesCS7A03G1047500, TraesCS1D03G0845500, LOC123186223, LOC123128982, TraesCS7D03G1000600, LOC123122535, LOC123156276,
TraesCS2B03G1421200, LOC123044583, LOC123041392, TraesCS3A03G0633400, LOC123161963, LOC123131560, TraesCS2A03G1241300, LOC123096589, LOC123038300, TraesCS2A03G1133100, TraesCS7D03G0905600, TraesCS7B03G0776100, LOC123167445, TraesCS1D03G0876400, LOC123096569, LOC123184321, LOC123186227, LOC123179837, TraesCSU03G0075500, LOC123186446, LOC123191727, LOC123097284, LOC123125382, LOC123046910, LOC123186847,
LOC123147964, LOC123184320, TraesCS5D03G0805900, LOC123190910, TraesCS4A03G0048700, LOC123054752, LOC123162273, TraesCS7D03G1001000, LOC123150717, LOC123091661, LOC123071025, LOC123189189, LOC123185271, LOC123190916, LOC123123688, LOC123190595, LOC123040074, LOC123122533, LOC123158259, LOC123067240, LOC123116815, LOC123055058, TraesCS6A03G0751600, LOC123089704, LOC123146150
